Organism: Arabidopsis thaliana
Source: MapMan bin assignment (Mercator4 X4, Ensembl Plants 39)

Genes assigned to this bin (2):
- AKINBETA1 (5'-AMP-activated protein kinase beta-2 subunit protein)
- AT2G28060 (5'-AMP-activated protein kinase beta-2 subunit protein)

MapMan bin: Multi-process regulation > SnRK1 metabolic regulator system > SnRK1 kinase complex > beta regulatory subunit
Identifier: 27.3.1.2
Parent bin: Multi-process regulation > SnRK1 metabolic regulator system > SnRK1 kinase complex
